Organism: Tripterygium wilfordii
Source: MapMan bin assignment (PLAZA 5.0)

Genes assigned to this bin (3):
- TWI56G1447
- TWI38G0047
- TWI12G1382

MapMan bin: Chromatin organisation > post-translational histone modification > histone deacetylation > HD1 histone deacetylase family > class-I histone deacetylase activities > SNL-HDA19 histone deacetylase complex > associated component SAP30
Identifier: 12.3.2.1.1.2.4
Parent bin: Chromatin organisation > post-translational histone modification > histone deacetylation > HD1 histone deacetylase family > class-I histone deacetylase activities > SNL-HDA19 histone deacetylase complex
